FMN biosynthesis in Natrinema pallidum

Class: Cofactor biosynthesis. Proteins placed by automatic annotation (unreviewed entries).

Sub-pathway: FMN from riboflavin (CTP route)
Step 1 of 1: CTP-dependent riboflavin kinase (EC 2.7.1.161). Genes: ribK (FGF80_08495, A0A4P9TH96)
  riboflavin + CTP = CDP + FMN + H(+) [RHEA:25021]
